A KEGG organism pathway
Organism: Staphylococcus capitis subsp. capitis (Prokaryotes > Bacteria > Bacilli > Staphylococcus)
Genes are placed on KEGG's reference pathway by orthology. The organism may not use every step.

Genes
tagO (AYP1020_0112): putative undecaprenyl-phosphate N-acetylglucosaminyl 1-phosphate transferase [K02851; EC 2.7.8.33, 2.7.8.35]

The pathway described above: O-Antigen repeat unit biosynthesis - Staphylococcus capitis subsp. capitis
KEGG pathway scap00542
Class: Metabolism > Glycan biosynthesis and metabolism

O-antigen is a repetitive glycan polymer synthesized as the most variable part in the lipopolysaccharide (LPS) biosynthesis (map00541). Structural diversity of O-antigen repeat units results from genetic diversity as summarized here for completely sequenced Escherichia coli genomes, many of which are for pathogenic strains.
